Carbapenem biosynthesis - Bartonella krasnovii OE 1-1
KEGG pathway barn00332
Organism: Bartonella krasnovii OE 1-1 (Prokaryotes > Bacteria > Alphaproteobacteria > Bartonella)
The steps and any description are KEGG's general ones. This genome's genes are matched to them by orthology.
Class: Metabolism > Biosynthesis of other secondary metabolites

[Reactions]
L-Glutamate => L-Glutamyl 5-phosphate. ATP + L-Glutamate <=> ADP + L-Glutamyl 5-phosphate (R00239, EC 2.7.2.11). Catalysed by glutamate 5-kinase: D1092_00255.
L-Glutamyl 5-phosphate => L-Glutamate 5-semialdehyde. L-Glutamate 5-semialdehyde + Orthophosphate + NADP+ <=> L-Glutamyl 5-phosphate + NADPH + H+ (R03313, EC 1.2.1.41). Catalysed by glutamate-5-semialdehyde dehydrogenase: D1092_00260.
